Pathway: Folate biosynthesis - Pseudotamlana carrageenivorans
KEGG pathway taj00790
Organism: Pseudotamlana carrageenivorans (Prokaryotes > Bacteria > Bacteroidota > Pseudotamlana)
Genes are placed on KEGG's reference pathway by orthology. The organism may not use every step.
Class: Metabolism > Metabolism of cofactors and vitamins

## Tetrahydrofolate biosynthesis, GTP => THF (module M00126, partly present)
1) GTP => Formamidopyrimidine nucleoside triphosphate. GTP + H2O <=> Formamidopyrimidine nucleoside triphosphate (R00428, EC 3.5.4.16). Catalysed by GTP cyclohydrolase IA: C1A40_01500, folE (C1A40_17510).
2) Formamidopyrimidine nucleoside triphosphate => 2,5-Diaminopyrimidine nucleoside triphosphate. Formamidopyrimidine nucleoside triphosphate + H2O <=> 2,5-Diaminopyrimidine nucleoside triphosphate + Formate (R05046, EC 3.5.4.16). Catalysed by GTP cyclohydrolase IA: C1A40_01500, folE.
3) 2,5-Diaminopyrimidine nucleoside triphosphate <=> 2,5-Diamino-6-(5'-triphosphoryl-3',4'-trihydroxy-2'-oxopentyl)-amino-4-oxopyrimidine (R05048, EC 3.5.4.16). Catalysed by GTP cyclohydrolase IA: C1A40_01500, folE.
4) 2,5-Diamino-6-(5'-triphosphoryl-3',4'-trihydroxy-2'-oxopentyl)-amino-4-oxopyrimidine => 7,8-Dihydroneopterin 3'-triphosphate. 7,8-Dihydroneopterin 3'-triphosphate + H2O <=> 2,5-Diamino-6-(5'-triphosphoryl-3',4'-trihydroxy-2'-oxopentyl)-amino-4-oxopyrimidine (R04639, EC 3.5.4.16). Catalysed by GTP cyclohydrolase IA: C1A40_01500, folE.
5) 7,8-Dihydroneopterin 3'-triphosphate => Dihydroneopterin phosphate. Reaction R04638. No gene is listed for this step.
6) Dihydroneopterin phosphate => 7,8-Dihydroneopterin. Reaction R04621. No gene is listed for this step.
7) 7,8-Dihydroneopterin => 6-(Hydroxymethyl)-7,8-dihydropterin. 7,8-Dihydroneopterin <=> Glycolaldehyde + 6-(Hydroxymethyl)-7,8-dihydropterin (R03504, EC 4.1.2.25). Catalysed by 7,8-dihydroneopterin aldolase/epimerase/oxygenase: folB (C1A40_06555).
8) 6-(Hydroxymethyl)-7,8-dihydropterin => 6-Hydroxymethyl-7,8-dihydropterin diphosphate. Reaction R03503. No gene is listed for this step.
9) From the product of step 7: 6-(Hydroxymethyl)-7,8-dihydropterin => Dihydropteroate. 6-(Hydroxymethyl)-7,8-dihydropterin + 4-Aminobenzoate <=> Dihydropteroate + H2O (R03066, EC 2.5.1.15). Catalysed by dihydropteroate synthase: folP (C1A40_11790).
10) From the product of step 8: 6-Hydroxymethyl-7,8-dihydropterin diphosphate => Dihydropteroate. 6-Hydroxymethyl-7,8-dihydropterin diphosphate + 4-Aminobenzoate <=> Diphosphate + Dihydropteroate (R03067, EC 2.5.1.15). Catalysed by dihydropteroate synthase: folP.
11) Dihydropteroate => Dihydrofolate. ATP + Dihydropteroate + L-Glutamate <=> ADP + Orthophosphate + Dihydrofolate (R02237, EC 6.3.2.12, 6.3.2.17). Catalysed by dihydrofolate synthase / folylpolyglutamate synthase: C1A40_08810.
12) Dihydrofolate <=> Tetrahydrofolate. Tetrahydrofolate + NAD+ <=> Dihydrofolate + NADH + H+ (R00936, EC 1.5.1.3). Catalysed by dihydrofolate reductase: C1A40_09430. Alternatively: Tetrahydrofolate + NADP+ <=> Dihydrofolate + NADPH + H+ (R00939, EC 1.5.1.3). Catalysed by dihydrofolate reductase: C1A40_09430.

## PreQ1 biosynthesis, GTP => 7-Aminomethyl-7-deazaguanine (module M00988, partly present)
1) GTP => Formamidopyrimidine nucleoside triphosphate. Reaction R00428 (C1A40_01500, folE), as in step 1 of module M00126.
2) Formamidopyrimidine nucleoside triphosphate => 2,5-Diaminopyrimidine nucleoside triphosphate. Reaction R05046 (C1A40_01500, folE), as in step 2 of module M00126.
3) 2,5-Diaminopyrimidine nucleoside triphosphate => 2,5-Diamino-6-(5'-triphosphoryl-3',4'-trihydroxy-2'-oxopentyl)-amino-4-oxopyrimidine. Reaction R05048 (C1A40_01500, folE), as in step 3 of module M00126.
4) 2,5-Diamino-6-(5'-triphosphoryl-3',4'-trihydroxy-2'-oxopentyl)-amino-4-oxopyrimidine => 7,8-Dihydroneopterin 3'-triphosphate. Reaction R04639 (C1A40_01500, folE), as in step 4 of module M00126.
5) 7,8-Dihydroneopterin 3'-triphosphate => 6-Carboxy-5,6,7,8-tetrahydropterin. 7,8-Dihydroneopterin 3'-triphosphate + H2O <=> 6-Carboxy-5,6,7,8-tetrahydropterin + Acetaldehyde + Triphosphate (R09959, EC 4.1.2.50). Catalysed by 6-pyruvoyltetrahydropterin/6-carboxytetrahydropterin synthase: C1A40_07375, C1A40_10750.
6) 6-Carboxy-5,6,7,8-tetrahydropterin => 7-Carboxy-7-carbaguanine. 6-Carboxy-5,6,7,8-tetrahydropterin <=> 7-Carboxy-7-carbaguanine + Ammonia (R10002, EC 4.3.99.3). Catalysed by 7-carboxy-7-deazaguanine synthase: C1A40_03535.
7) 7-Carboxy-7-carbaguanine => 7-Cyano-7-carbaguanine. Reaction R09978. No gene is listed for this step.
8) 7-Cyano-7-carbaguanine => 7-Aminomethyl-7-carbaguanine. Reaction R07605. No gene is listed for this step.

## Molybdenum cofactor biosynthesis, GTP => molybdenum cofactor (module M00880, partly present)
1) GTP => (8S)-3',8-Cyclo-7,8-dihydroguanosine 5'-triphosphate. GTP + S-Adenosyl-L-methionine + Reduced acceptor <=> (8S)-3',8-Cyclo-7,8-dihydroguanosine 5'-triphosphate + 5'-Deoxyadenosine + L-Methionine + Acceptor (R09394, EC 4.1.99.22). Catalysed by GTP 3',8-cyclase: moaA (C1A40_00520).
2) (8S)-3',8-Cyclo-7,8-dihydroguanosine 5'-triphosphate => Precursor Z. (8S)-3',8-Cyclo-7,8-dihydroguanosine 5'-triphosphate + H2O <=> Precursor Z + Diphosphate (R11372, EC 4.6.1.17). Catalysed by cyclic pyranopterin monophosphate synthase: C1A40_00515.
3) Precursor Z => Molybdopterin. Precursor Z + 2 Thiocarboxy-[sulfur-carrier protein] <=> Molybdopterin + 2 Sulfur-carrier protein (R09395, EC 2.8.1.12). Catalysed by molybdopterin synthase catalytic subunit: C1A40_00505.
4) Molybdopterin => Adenylated molybdopterin. Reaction R09726. No gene is listed for this step.
5) Adenylated molybdopterin => Molybdoenzyme molybdenum cofactor. Adenylated molybdopterin + Molybdate <=> Molybdoenzyme molybdenum cofactor + AMP + H2O (R09735, EC 2.10.1.1). Catalysed by molybdopterin molybdotransferase: C1A40_00465.

## Further reactions
- GTP => 2,5-Diamino-6-(5-phospho-D-ribosylamino)pyrimidin-4(3H)-one. GTP + 4 H2O <=> Formate + 2,5-Diamino-6-(5-phospho-D-ribosylamino)pyrimidin-4(3H)-one + 2 Orthophosphate (R00425, EC 3.5.4.25). Catalysed by 3,4-dihydroxy 2-butanone 4-phosphate synthase / GTP cyclohydrolase II: ribB (C1A40_17155).
- 7,8-Dihydroneopterin 3'-triphosphate => 6-Pyruvoyltetrahydropterin. 7,8-Dihydroneopterin 3'-triphosphate <=> 6-Pyruvoyltetrahydropterin + Triphosphate (R04286, EC 4.2.3.12). Catalysed by 6-pyruvoyltetrahydropterin/6-carboxytetrahydropterin synthase: C1A40_07375, C1A40_10750.
- 7,8-Dihydroneopterin => 7,8-Dihydroxanthopterin. 7,8-Dihydroneopterin + Oxygen <=> 7,8-Dihydroxanthopterin + Formate + Glycolaldehyde (R11037, EC 1.13.11.81). Catalysed by 7,8-dihydroneopterin aldolase/epimerase/oxygenase: folB.
- 7,8-Dihydroneopterin <=> 7,8-Dihydromonapterin (R11073, EC 5.1.99.8). Catalysed by 7,8-dihydroneopterin aldolase/epimerase/oxygenase: folB.
- Dihydrofolate <=> Folate. Dihydrofolate + NAD+ <=> Folate + NADH + H+ (R02235, EC 1.5.1.3). Catalysed by dihydrofolate reductase: C1A40_09430.
- Folate => Tetrahydrofolate. Tetrahydrofolate + 2 NAD+ <=> Folate + 2 NADH + 2 H+ (R00937, EC 1.5.1.3). Catalysed by dihydrofolate reductase: C1A40_09430.
- Tetrahydrofolate <=> THF-L-glutamate. ATP + Tetrahydrofolate + L-Glutamate <=> ADP + Orthophosphate + THF-L-glutamate (R00942, EC 6.3.2.17). Catalysed by dihydrofolate synthase / folylpolyglutamate synthase: C1A40_08810.
- Folate => Tetrahydrofolate. Tetrahydrofolate + 2 NADP+ <=> Folate + 2 NADPH + 2 H+ (R00940, EC 1.5.1.3). Catalysed by dihydrofolate reductase: C1A40_09430.
- Dihydrofolate <=> Folate. Dihydrofolate + NADP+ <=> Folate + NADPH + H+ (R02236, EC 1.5.1.3). Catalysed by dihydrofolate reductase: C1A40_09430.
- 4a-Hydroxytetrahydrobiopterin => Dihydrobiopterin. 4a-Hydroxytetrahydrobiopterin <=> Dihydrobiopterin + H2O (R04734, EC 4.2.1.96). Catalysed by 4a-hydroxytetrahydrobiopterin dehydratase: C1A40_15155.
- 7,8-Dihydrobiopterin => Tetrahydrobiopterin. Tetrahydrobiopterin + NADP+ <=> 7,8-Dihydrobiopterin + NADPH + H+ (R11765, EC 1.5.1.3). Catalysed by dihydrofolate reductase: C1A40_09430.
- Molybdoenzyme molybdenum cofactor => Guanylyl molybdenum cofactor. Molybdoenzyme molybdenum cofactor + GTP <=> Guanylyl molybdenum cofactor + Diphosphate (R11581, EC 2.7.7.77). Catalysed by molybdenum cofactor guanylyltransferase: C1A40_00490.
- Molybdoenzyme molybdenum cofactor => Cytidylyl molybdenum cofactor. Molybdoenzyme molybdenum cofactor + CTP <=> Cytidylyl molybdenum cofactor + Diphosphate (R11582, EC 2.7.7.76). Catalysed by molybdenum cofactor cytidylyltransferase: C1A40_16695.
- Chorismate => 4-Amino-4-deoxychorismate. Chorismate + L-Glutamine <=> 4-Amino-4-deoxychorismate + L-Glutamate (R01716, EC 2.6.1.85). Catalysed by para-aminobenzoate synthetase component I: pabB (C1A40_16730).
- THF-polyglutamate <=> THF-polyglutamate. ATP + THF-polyglutamate(n) + L-Glutamate <=> ADP + Orthophosphate + THF-polyglutamate(n+1) (R04241, EC 6.3.2.17). Catalysed by dihydrofolate synthase / folylpolyglutamate synthase: C1A40_08810.
